Gluconeogenesis in Arminella tubonensis

Class: Carbohydrate biosynthesis. Proteins placed by automatic annotation (unreviewed entries).

Member: glucose-6-phosphate isomerase (EC 5.3.1.9). Genes: pgi (CPY51_18530, A0A2W4CG19)
  alpha-D-glucose 6-phosphate = beta-D-fructose 6-phosphate [RHEA:11816]
Member: triose-phosphate isomerase (EC 5.3.1.1). Genes: tpiA (CPY51_22245, A0A2W4CBW9), CPY51_10510 (A0A2W4CW04)
  D-glyceraldehyde 3-phosphate = dihydroxyacetone phosphate [RHEA:18585]
Member: phosphoenolpyruvate carboxykinase (ATP) (EC 4.1.1.49). Genes: pckA (CPY51_26475, A0A2W4CX13)
  oxaloacetate + ATP = phosphoenolpyruvate + ADP + CO2 [RHEA:18617]
Member: pyruvate carboxylase (EC 6.4.1.1). Genes: pyc (CPY51_25860, A0A2W4E2C7)
  hydrogencarbonate + pyruvate + ATP = oxaloacetate + ADP + phosphate + H(+) [RHEA:20844]
